Valine, leucine, and isoleucine metabolism in Proteus vulgaris 08MAS1600
Subsystem of AGORA2 Proteus vulgaris 08MAS1600, a genome-scale metabolic model of Proteus vulgaris 08MAS1600, version 2.01. It holds 25 reactions and 21 genes.
Reactions are grouped by the subsystem they have in other AGORA2 strains.

1. (R)-2,3-Dihydroxy-3-methylpentanoate:NADP+ oxidoreductase (23DHMPO), EC 1.1.1.86
   (R)-2,3-Dihydroxy-3-methylpentanoate + NADP+ <=> (R)-3-Hydroxy-3-methyl-2-oxopentanoate + H+ + NADPH  (cytoplasm)
   Genes: Proteus_vulgaris_08MAS1600__.RAST.CDS.2829

2. (S)-2-Aceto-2-hydroxybutanoate isomerase (2AHBUTI), EC 1.1.1.86, 5.4.99.3
   (S)-2-Aceto-2-hydroxybutanoate <=> (R)-3-Hydroxy-3-methyl-2-oxopentanoate  (cytoplasm)
   Genes: Proteus_vulgaris_08MAS1600__.RAST.CDS.2829

3. acyl-CoA dehydrogenase (Isobutiryl-CoA) (ACOADH2), EC 1.3.8.1
   2 isobutyryl-CoA(4-) + O2 => 2 2-Methylprop-2-enoyl-CoA + 2 H2O  (cytoplasm)
   Genes: Proteus_vulgaris_08MAS1600__.RAST.CDS.356 or Proteus_vulgaris_08MAS1600__.RAST.CDS.3198

4. dihydroxy-acid dehydratase (2,3-dihydroxy-3-methylbutanoate) (DHAD1), EC 4.2.1.9
   (R)-2,3-Dihydroxy-3-methylbutanoate => 3-methyl-2-oxobutanoate + H2O  (cytoplasm)
   Genes: Proteus_vulgaris_08MAS1600__.RAST.CDS.2832

5. 3-methyl-2-oxobutanoate synthase (3MOBS), EC 2.3.3.13, 4.1.3.12
   3-Carboxy-3-hydroxy-4-methylpentanoate + CoA + H+ <=> 3-methyl-2-oxobutanoate + Acetyl-CoA + H2O  (cytoplasm)
   Genes: Proteus_vulgaris_08MAS1600__.RAST.CDS.1852

6. Valine Transaminase (VALTA), EC 2.6.1.42, 2.6.1.6
   2-Oxoglutarate + L-valine <=> 3-methyl-2-oxobutanoate + L-glutamate  (cytoplasm)
   Genes: Proteus_vulgaris_08MAS1600__.RAST.CDS.2833

7. Valine-pyruvate aminotransferase, reversible (VPAMTr), EC 2.6.1.66
   Pyruvate + L-valine <=> 3-methyl-2-oxobutanoate + L-alanine  (cytoplasm)
   Genes: Proteus_vulgaris_08MAS1600__.RAST.CDS.2383

8. Isoleucine Transaminase (ILETA), EC 2.6.1.42
   2-Oxoglutarate + L-isoleucine <=> 3-methyl-2-oxopentanoate + L-glutamate  (cytoplasm)
   Genes: Proteus_vulgaris_08MAS1600__.RAST.CDS.2833

9. 2-oxoisovalerate dehydrogenase (acylating; 3-methyl-2-oxopentanoate) (OIVD3), EC 1.2.1.25
   3-methyl-2-oxopentanoate + CoA + NAD+ => 2-methylbutanoyl-CoA(4-) + CO2 + NADH  (cytoplasm)

10. (S)-2-methylbutanoyl-CoA:oxygen 2,3-oxidoreductase (ACOAD20), EC 1.3.8.1
   2 2-methylbutanoyl-CoA(4-) + O2 => 2 2-methylcrotonoyl-CoA(4-) + 2 H2O  (cytoplasm)
   Genes: Proteus_vulgaris_08MAS1600__.RAST.CDS.356 or Proteus_vulgaris_08MAS1600__.RAST.CDS.3198

11. Leucine Transaminase (LEUTA), EC 2.6.1.42, 2.6.1.6, 2.6.1.67
   2-Oxoglutarate + L-leucine <=> 4-methyl-2-oxopentanoate + L-glutamate  (cytoplasm)
   Genes: Proteus_vulgaris_08MAS1600__.RAST.CDS.2833

12. 2-oxoisovalerate dehydrogenase (acylating; 4-methyl-2-oxopentaoate) (OIVD1r), EC 1.2.1.25
   4-methyl-2-oxopentanoate + CoA + NAD+ <=> CO2 + Isovaleryl-CoA + NADH  (cytoplasm)

13. Dihydroxy-acid dehydratase (2,3-dihydroxy-3-methylpentanoate) (DHAD2), EC 4.2.1.9
   (R)-2,3-Dihydroxy-3-methylpentanoate => 3-methyl-2-oxopentanoate + H2O  (cytoplasm)
   Genes: Proteus_vulgaris_08MAS1600__.RAST.CDS.2832

14. 3 hydroxyisobutyrate dehydrogenase (HIBD), EC 1.1.1.31
   3-hydroxy-2-methylpropanoate + NAD+ => 2-methyl-3-oxopropanoate + H+ + NADH  (cytoplasm)
   Genes: Proteus_vulgaris_08MAS1600__.RAST.CDS.2635 or Proteus_vulgaris_08MAS1600__.RAST.CDS.421

15. 3-isopropylmalate dehydrogenase (EC 1.1.1.85) (IPMDr)
   3-Carboxy-2-hydroxy-4-methylpentanoate + NAD+ <=> 3-Carboxy-4-methyl-2-oxopentanoate + H+ + NADH  (cytoplasm)
   Genes: Proteus_vulgaris_08MAS1600__.RAST.CDS.1851

16. 3-isopropylmalate dehydratase (IPPMIa), EC 4.2.1.33
   3-Carboxy-2-hydroxy-4-methylpentanoate <=> 2-Isopropylmaleate + H2O  (cytoplasm)
   Genes: Proteus_vulgaris_08MAS1600__.RAST.CDS.1849 or Proteus_vulgaris_08MAS1600__.RAST.CDS.1850 or (Proteus_vulgaris_08MAS1600__.RAST.CDS.1850 and Proteus_vulgaris_08MAS1600__.RAST.CDS.1849)

17. 2-isopropylmalate hydratase (IPPMIb), EC 4.2.1.33
   2-Isopropylmaleate + H2O <=> 3-Carboxy-3-hydroxy-4-methylpentanoate  (cytoplasm)
   Genes: Proteus_vulgaris_08MAS1600__.RAST.CDS.1849 or Proteus_vulgaris_08MAS1600__.RAST.CDS.1850 or (Proteus_vulgaris_08MAS1600__.RAST.CDS.1850 and Proteus_vulgaris_08MAS1600__.RAST.CDS.1849)

18. ketol-acid reductoisomerase (2,3-dihydroxy-3-methylbutanoate) (KARA1), EC 1.1.1.86
   (R)-2,3-Dihydroxy-3-methylbutanoate + NADP+ <=> (S)-2-Acetolactate + H+ + NADPH  (cytoplasm)
   Genes: Proteus_vulgaris_08MAS1600__.RAST.CDS.2829

19. 2-Acetolactate pyruvate-lyase (carboxylating) (ACLS_b), EC 2.2.1.6
   (S)-2-Acetolactate + Thiamine diphosphate <=> Hydroxy ethyl Thiamin diphosphate + Pyruvate  (cytoplasm)
   Genes: ((Proteus_vulgaris_08MAS1600__.RAST.CDS.2834 or Proteus_vulgaris_08MAS1600__.RAST.CDS.2661) and (Proteus_vulgaris_08MAS1600__.RAST.CDS.2835 or Proteus_vulgaris_08MAS1600__.RAST.CDS.2662)) or Proteus_vulgaris_08MAS1600__.RAST.CDS.666

20. (S)-2-Aceto-2-hydroxybutanoate pyruvate-lyase (carboxylating) (ACHBPL), EC 2.2.1.6
   2-Oxobutanoate + Hydroxy ethyl Thiamin diphosphate <=> (S)-2-Aceto-2-hydroxybutanoate + Thiamine diphosphate  (cytoplasm)
   Genes: (Proteus_vulgaris_08MAS1600__.RAST.CDS.2661 or Proteus_vulgaris_08MAS1600__.RAST.CDS.2834) and (Proteus_vulgaris_08MAS1600__.RAST.CDS.2835 or Proteus_vulgaris_08MAS1600__.RAST.CDS.2662)

21. pyruvatethiamin diphosphate acetaldehydetransferase (ACLS_a), EC 2.2.1.6
   H+ + Pyruvate + Thiamine diphosphate => CO2 + Hydroxy ethyl Thiamin diphosphate  (cytoplasm)
   Genes: Proteus_vulgaris_08MAS1600__.RAST.CDS.1197 or ((Proteus_vulgaris_08MAS1600__.RAST.CDS.2661 or Proteus_vulgaris_08MAS1600__.RAST.CDS.2834) and (Proteus_vulgaris_08MAS1600__.RAST.CDS.2835 or Proteus_vulgaris_08MAS1600__.RAST.CDS.2662)) or Proteus_vulgaris_08MAS1600__.RAST.CDS.666 or Proteus_vulgaris_08MAS1600__.RAST.CDS.1888

22. Lipoamide synthase (LPAMS), EC 1.2.4.1
   S-Acetyldihydrolipoamide + Thiamine diphosphate => Hydroxy ethyl Thiamin diphosphate + lipoamide  (cytoplasm)
   Genes: Proteus_vulgaris_08MAS1600__.RAST.CDS.1888

23. (S)-2-Acetolactate isomerase (ALACI), EC 5.4.99.3, 1.1.1.86
   (S)-2-Acetolactate <=> 2-Oxo-3-hydroxyisovalerate  (cytoplasm)
   Genes: Proteus_vulgaris_08MAS1600__.RAST.CDS.2829

24. ketol-acid reductoisomerase (2,3-dihydroxy-3-methylbutanoate) (KARA3), EC 1.1.1.86
   (R)-2,3-Dihydroxy-3-methylbutanoate + NADP+ <=> 2-Oxo-3-hydroxyisovalerate + H+ + NADPH  (cytoplasm)
   Genes: Proteus_vulgaris_08MAS1600__.RAST.CDS.2829

25. 2-Methylacetyl-CoA thiolase (MACCOAT), EC 2.3.1.16
   2-methylacetoacetyl-CoA(4-) + CoA => Acetyl-CoA + Propanoyl-CoA  (cytoplasm)
   Genes: Proteus_vulgaris_08MAS1600__.RAST.CDS.2636 or Proteus_vulgaris_08MAS1600__.RAST.CDS.422